A KEGG organism pathway
Organism: Vreelandella piezotolerans (Prokaryotes > Bacteria > other Gammaproteobacteria > Vreelandella)
Projected from a reference pathway through KEGG orthologs, so not all of it need apply to this organism.

[Reaction sequence 1 (genes listed for only part of it)]
1. D-Glyceraldehyde 3-phosphate + Pyruvate <=> 1-Deoxy-D-xylulose 5-phosphate. Pyruvate + D-Glyceraldehyde 3-phosphate <=> 1-Deoxy-D-xylulose 5-phosphate + CO2 (R05636, EC 2.2.1.7). Catalysed by 1-deoxy-D-xylulose-5-phosphate synthase: dxs (GYM47_16655).
2. 1-Deoxy-D-xylulose 5-phosphate => 2-C-Methyl-D-erythritol 4-phosphate. 2-C-Methyl-D-erythritol 4-phosphate + NADP+ <=> 1-Deoxy-D-xylulose 5-phosphate + NADPH + H+ (R05688, EC 1.1.1.267). Catalysed by 1-deoxy-D-xylulose-5-phosphate reductoisomerase: GYM47_02710.
3. 2-C-Methyl-D-erythritol 4-phosphate => 4-(Cytidine 5'-diphospho)-2-C-methyl-D-erythritol. 2-C-Methyl-D-erythritol 4-phosphate + CTP <=> 4-(Cytidine 5'-diphospho)-2-C-methyl-D-erythritol + Diphosphate (R05633, EC 2.7.7.60). Catalysed by 2-C-methyl-D-erythritol 4-phosphate cytidylyltransferase: GYM47_13395.
4. 4-(Cytidine 5'-diphospho)-2-C-methyl-D-erythritol => 2-Phospho-4-(cytidine 5'-diphospho)-2-C-methyl-D-erythritol. 4-(Cytidine 5'-diphospho)-2-C-methyl-D-erythritol + ATP <=> 2-Phospho-4-(cytidine 5'-diphospho)-2-C-methyl-D-erythritol + ADP (R05634, EC 2.7.1.148). Catalysed by 4-diphosphocytidyl-2-C-methyl-D-erythritol kinase: ispE (GYM47_05910).
5. 2-Phospho-4-(cytidine 5'-diphospho)-2-C-methyl-D-erythritol => 2-C-Methyl-D-erythritol 2,4-cyclodiphosphate. 2-Phospho-4-(cytidine 5'-diphospho)-2-C-methyl-D-erythritol <=> 2-C-Methyl-D-erythritol 2,4-cyclodiphosphate + CMP (R05637, EC 4.6.1.12). Catalysed by 2-C-methyl-D-erythritol 2,4-cyclodiphosphate synthase: ispF (GYM47_13390).
6. 2-C-Methyl-D-erythritol 2,4-cyclodiphosphate => 1-Hydroxy-2-methyl-2-butenyl 4-diphosphate. 2-C-Methyl-D-erythritol 2,4-cyclodiphosphate + 2 Reduced ferredoxin <=> 1-Hydroxy-2-methyl-2-butenyl 4-diphosphate + H2O + 2 Oxidized ferredoxin (R08689, EC 1.17.7.1). Catalysed by (E)-4-hydroxy-3-methylbut-2-enyl-diphosphate synthase: ispG (GYM47_03180). Alternatively: 1-Hydroxy-2-methyl-2-butenyl 4-diphosphate + H2O + Oxidized flavodoxin <=> 2-C-Methyl-D-erythritol 2,4-cyclodiphosphate + Reduced flavodoxin (R10859, EC 1.17.7.3). Catalysed by (E)-4-hydroxy-3-methylbut-2-enyl-diphosphate synthase: ispG.
7. 1-Hydroxy-2-methyl-2-butenyl 4-diphosphate => Isopentenyl diphosphate. 1-Hydroxy-2-methyl-2-butenyl 4-diphosphate + 2 Reduced ferredoxin + 2 H+ <=> Isopentenyl diphosphate + 2 Oxidized ferredoxin + H2O (R05884, EC 1.17.7.4). Catalysed by 4-hydroxy-3-methylbut-2-en-1-yl diphosphate reductase: ispH (GYM47_15020).
8. Isopentenyl diphosphate <=> Dimethylallyl diphosphate. Reaction R01123. No gene is listed for this step.

[Reaction sequence 2]
1. Dimethylallyl diphosphate + Isopentenyl diphosphate => Geranyl diphosphate. Dimethylallyl diphosphate + Isopentenyl diphosphate <=> Diphosphate + Geranyl diphosphate (R01658, EC 2.5.1.1). Catalysed by geranylgeranyl diphosphate synthase, type II: ispA (GYM47_16650).
2. Geranyl diphosphate + Isopentenyl diphosphate => trans,trans-Farnesyl diphosphate. Geranyl diphosphate + Isopentenyl diphosphate <=> Diphosphate + trans,trans-Farnesyl diphosphate (R02003, EC 2.5.1.10). Catalysed by geranylgeranyl diphosphate synthase, type II: ispA.
3. trans,trans-Farnesyl diphosphate + Isopentenyl diphosphate => Geranylgeranyl diphosphate. trans,trans-Farnesyl diphosphate + Isopentenyl diphosphate <=> Diphosphate + Geranylgeranyl diphosphate (R02061, EC 2.5.1.29). Catalysed by geranylgeranyl diphosphate synthase, type II: ispA.

[Further reactions]
Acetyl-CoA <=> Acetoacetyl-CoA. 2 Acetyl-CoA <=> CoA + Acetoacetyl-CoA (R00238, EC 2.3.1.9). Catalysed by acetyl-CoA C-acetyltransferase: GYM47_01795, GYM47_06465, GYM47_06570.
trans-Anhydromevalonate 5-phosphate => Isopentenyl phosphate. trans-Anhydromevalonate 5-phosphate <=> Isopentenyl phosphate + CO2 (R12895, EC 4.1.1.126). Catalysed by flavin prenyltransferase: GYM47_07300.
1-Hydroxy-2-methyl-2-butenyl 4-diphosphate => Dimethylallyl diphosphate. Dimethylallyl diphosphate + 2 Oxidized ferredoxin + H2O <=> 1-Hydroxy-2-methyl-2-butenyl 4-diphosphate + 2 Reduced ferredoxin + 2 H+ (R08210, EC 1.17.7.4). Catalysed by 4-hydroxy-3-methylbut-2-en-1-yl diphosphate reductase: ispH.
trans,trans-Farnesyl diphosphate => di-trans,poly-cis-Undecaprenyl diphosphate. trans,trans-Farnesyl diphosphate + 8 Isopentenyl diphosphate <=> di-trans,poly-cis-Undecaprenyl diphosphate + 8 Diphosphate (R06447, EC 2.5.1.31). Catalysed by undecaprenyl diphosphate synthase: uppS (GYM47_02700).
trans,trans-Farnesyl diphosphate => all-trans-Octaprenyl diphosphate. trans,trans-Farnesyl diphosphate + 5 Isopentenyl diphosphate <=> all-trans-Octaprenyl diphosphate + 5 Diphosphate (R09248, EC 2.5.1.90). Catalysed by octaprenyl-diphosphate synthase: ispB (GYM47_01325).

The pathway described above: Terpenoid backbone biosynthesis - Vreelandella piezotolerans
KEGG pathway hpiz00900
Class: Metabolism > Metabolism of terpenoids and polyketides
